Organism: Methanoculleus bourgensis, genome GCF_900036045.1 (Euryarchaeota); 7 of 12 orthologous groups of one pathway present.

- MetL1, Aspartate kinase (COG0527; EC 2.7.2.4): MAB1_RS00575 (WP_062261087.1, 462 aa)
- Asd, Aspartate-semialdehyde dehydrogenase (COG0136; EC 1.2.1.11): MAB1_RS05840 (WP_062263218.1, 338 aa)
- DapA, 4-hydroxy-tetrahydrodipicolinate synthase (COG0329; EC 4.3.3.7): MAB1_RS05855 (WP_014867047.1, 291 aa)
- DapB, 4-hydroxy-tetrahydrodipicolinate reductase (COG0289; EC 1.17.1.8): MAB1_RS05850 (WP_062263224.1, 252 aa)
- DapF, Diaminopimelate epimerase (COG0253; EC 5.1.1.7): MAB1_RS06880 (WP_062263588.1, 272 aa)
- LysA, Diaminopimelate decarboxylase (COG0019; EC 4.1.1.20): MAB1_RS02375 (WP_062261829.1, 430 aa)
- LysX, LysW-2-aminoadipate ligase (COG0189; EC 6.3.2.43): MAB1_RS04920 (WP_157203644.1, 302 aa), MAB1_RS11950 (WP_062265636.1, 264 aa)
Not found in this genome: DapD (COG2171), AbgB (COG1473), ARO8 (COG1167), Lys2b (COG3320), Saccharopine reductase (COG1748)

Pathway or system: Lysine biosynthesis.
